# Protein biosynthesis > ribosome biogenesis > small ribosomal subunit (SSU) > SSU processome > pre-40S ribosomal subunit nuclear assembly > assembly factor (UTP2/NOP14)

Organism: Panicum hallii
Source: MapMan bin assignment (PLAZA 5.0)

Genes assigned to this bin (1):
- Pahal.9G171500

Identifier: 17.1.3.2.1.6
Parent bin: Protein biosynthesis > ribosome biogenesis > small ribosomal subunit (SSU) > SSU processome > pre-40S ribosomal subunit nuclear assembly
